Aminobenzoate degradation - Streptomyces ambofaciens
KEGG pathway samb00627
Organism: Streptomyces ambofaciens (Prokaryotes > Bacteria > Actinomycetota > Streptomyces)
Projected from a reference pathway through KEGG orthologs, so not all of it need apply to this organism.
Class: Metabolism > Xenobiotics biodegradation and metabolism

## Reactions
* Anthranilate => Anthraniloyl-CoA. ATP + Anthranilate + CoA <=> AMP + Diphosphate + Anthraniloyl-CoA (R00982, EC 6.2.1.32). Catalysed by 2-aminobenzoate-CoA ligase: SAM23877_5697.
* Anthraniloyl-CoA => 2-Amino-5-oxocyclohex-1-enecarbonyl-CoA. Anthraniloyl-CoA + Oxygen + 2 NADH + 2 H+ <=> 2-Amino-5-oxocyclohex-1-enecarbonyl-CoA + H2O + 2 NAD+ (R03998, EC 1.14.13.40). Catalysed by anthraniloyl-CoA monooxygenase: SAM23877_5695.
* Anthraniloyl-CoA => 2-Amino-5-oxocyclohex-1-enecarbonyl-CoA. Anthraniloyl-CoA + Oxygen + 2 NADPH + 2 H+ <=> 2-Amino-5-oxocyclohex-1-enecarbonyl-CoA + H2O + 2 NADP+ (R03999, EC 1.14.13.40). Catalysed by anthraniloyl-CoA monooxygenase: SAM23877_5695.
* Benzoyl phosphate => Benzoate. Benzoyl phosphate + H2O <=> Benzoate + Orthophosphate (R01421, EC 3.6.1.7). Catalysed by acylphosphatase: acyP (SAM23877_5330).
* 4-Hydroxybenzaldehyde => 4-Hydroxybenzoate. 4-Hydroxybenzaldehyde + NAD+ + H2O <=> 4-Hydroxybenzoate + NADH + H+ (R01293, EC 1.2.1.28). Catalysed by benzaldehyde dehydrogenase (NAD): xylC (SAM23877_0769).
* 4-Hydroxyphenylglyoxylate => 4-Hydroxybenzaldehyde. 4-Hydroxyphenylglyoxylate <=> 4-Hydroxybenzaldehyde + CO2 (R02672, EC 4.1.1.7). Catalysed by benzoylformate decarboxylase: mdlC (SAM23877_0768).
* alpha-Oxo-benzeneacetic acid => Benzaldehyde. alpha-Oxo-benzeneacetic acid <=> Benzaldehyde + CO2 (R01764, EC 4.1.1.7). Catalysed by benzoylformate decarboxylase: mdlC.
* Benzaldehyde => Benzoate. Benzaldehyde + NAD+ + H2O <=> Benzoate + NADH + H+ (R01419, EC 1.2.1.28). Catalysed by benzaldehyde dehydrogenase (NAD): xylC.
* Phenol => 4-Hydroxybenzoate. 4-Hydroxybenzoate <=> Phenol + CO2 (R01238, EC 4.1.1.61). Catalysed by flavin prenyltransferase: SAM23877_4306.
* Crotonoyl-CoA => (S)-3-Hydroxybutanoyl-CoA. (S)-3-Hydroxybutanoyl-CoA <=> Crotonoyl-CoA + H2O (R03026, EC 4.2.1.17). Catalysed by enoyl-CoA hydratase: echA (SAM23877_5198).
* Benzamide => Benzoate. Benzamide + H2O <=> Benzoate + Ammonia (R05590, EC 3.5.1.4). Catalysed by amidase: amiB (SAM23877_6591).
